Novobiocin biosynthesis - Macrococcus equi
KEGG pathway maeq00401
Organism: Macrococcus equi (Prokaryotes > Bacteria > Bacilli > Macrococcus)
Projected from a reference pathway through KEGG orthologs, so not all of it need apply to this organism.
Only part of this genome's gene assignments is listed here.
Class: Metabolism > Biosynthesis of other secondary metabolites

Reactions
- L-Tyrosine <=> 3-(4-Hydroxyphenyl)pyruvate. L-Tyrosine + 2-Oxoglutarate <=> 3-(4-Hydroxyphenyl)pyruvate + L-Glutamate (R00734, EC 2.6.1.1, 2.6.1.9). Catalysed by aspartate aminotransferase: ACMGE4_04405; histidinol-phosphate aminotransferase: hisC (ACMGE4_07805), hisC (ACMGE4_10950).
